Organism: Neurospora crassa OR74A. Proteins placed by automatic annotation (unreviewed entries).

Other members. Genes: NCU06647 (Q1K6W1)

Pathway: fatty acid beta-oxidation (lipid metabolism) in Neurospora crassa OR74A.
